Pathway: Maturity onset diabetes of the young - Macaca nemestrina (pig-tailed macaque)
KEGG pathway mni04950
Organism: Macaca nemestrina (pig-tailed macaque) (Eukaryotes > Animals > Mammals > Primates)
The steps and any description are KEGG's general ones. This genome's genes are matched to them by orthology.
Class: Human Diseases > Endocrine and metabolic disease

Interactions and regulation (reference wiring, genes placed by orthology):
* Key: -> activation, -| inhibition, => induced expression, =| repressed expression, --- binding, -+- dissociation, ..> indirect effect, -/- lost interaction, ... state change.
* HHEX ..> PDX1
* PDX1 => NR5A2
* MNX1 ..> PDX1
* ONECUT1 => PDX1
* ONECUT1 => HNF1B; NEUROG3
* NEUROG3 => NKX2-2; PAX6; PAX4; NEUROD1
* NKX2-2 ..> NKX6-1
* HES1 -| NEUROG3
* FOXA2 => PDX1
* PDX1 => NKX6-1; HNF4A
* HNF4A => PKLR; SLC2A2
* MAFA => PDX1; INS
* PAX6 => PDX1; IAPP; GCK; INS
* HNF1A => HNF4A; HNF4G; FOXA3
* NKX2-2 => INS; GCK; IAPP
* NEUROD1 => INS; GCK; IAPP

Genes:
* INS (105469786): insulin isoform X1 [K04526]
* HES1 (105470824): transcription factor HES-1 [K06054]
* HNF4A (105496401): hepatocyte nuclear factor 4-alpha [K07292]
* SLC2A2 (105465712): solute carrier family 2, facilitated glucose transporter member 2 isoform X1 [K07593]
* PDX1 (105490204): insulin promoter factor 1 [K07594]
* MAFA (105488445): transcription factor MAFA [K07595]
* HHEX (105480238): homeobox protein HEX [K08024]
* MNX1 (105474975): homeobox protein HB9 [K08025]
* ONECUT1 (105490081): one cut domain, family member 1 (hepatocyte nuclear factor 6) [K08026]
* NR5A2 (105484682): nuclear receptor subfamily 5 group A member 2 [K08027]
* NEUROG3 (105466090): neurogenin 3 [K08028]
* NKX2-2 (105486787): homeobox protein Nkx-2.2 [K08029]
* NKX6-1 (105496879): homeobox protein Nkx-6.1 [K08030]
* PAX6 (105471502): paired box protein 6 [K08031]
* PAX4 (105474736): paired box protein 4 [K08032]
* NEUROD1 (105499536): neurogenic differentiation factor 1 [K08033]
* HNF1B (105476897): transcription factor 2, hepatocyte nuclear factor 1-beta [K08034]
* FOXA2 (105486774): forkhead box protein A2, hepatocyte nuclear factor 3-beta [K08035]
* HNF1A (105494629): transcription factor 1, hepatocyte nuclear factor 1-alpha [K08036]
* HNF4G (105483565): hepatocyte nuclear factor 4-gamma [K08037]
* FOXA3 (105478560): forkhead box protein A3, hepatocyte nuclear factor 3-gamma [K08038]
* IAPP (112424635): islet amyloid polypeptide [K08039]
* BHLHA15 (105497817): class A basic helix-loop-helix protein 15 [K08040]
* PKLR (105498012): pyruvate kinase PKLR isoform X1 [K12406; EC 2.7.1.40]
* GCK (105494211): glucokinase isoform X1 [K12407; EC 2.7.1.2]
* RFX6 (105465482): regulatory factor X 6 [K19521]
